NAD(+) biosynthesis in Viridibacillus arenosi FSL R5-213

Class: Cofactor biosynthesis. Proteins placed by automatic annotation (unreviewed entries).

Sub-pathway: iminoaspartate from L-aspartate (oxidase route)
Step 1 of 1: L-aspartate oxidase (EC 1.4.3.16). Genes: C176_12658 (W4EUL4)
  L-aspartate + O2 = iminosuccinate + H2O2 [RHEA:25876]

Sub-pathway: nicotinate D-ribonucleotide from nicotinate
Step 1 of 1: nicotinate phosphoribosyltransferase (EC 6.3.4.21). Genes: C176_02019 (W4F6W5)
  5-phospho-alpha-D-ribose 1-diphosphate + nicotinate + ATP + H2O = nicotinate beta-D-ribonucleotide + ADP + phosphate + diphosphate [RHEA:36163]

Sub-pathway: quinolinate from L-kynurenine
Step 2 of 3: kynureninase (EC 3.7.1.3). Genes: kynU (C176_18437, W4ENX7)
  L-kynurenine + H2O = anthranilate + L-alanine + H(+) [RHEA:16813]
  3-hydroxy-L-kynurenine + H2O = 3-hydroxyanthranilate + L-alanine + H(+) [RHEA:25143]

Sub-pathway: quinolinate from iminoaspartate
Step 1 of 1: quinolinate synthase (EC 2.5.1.72). Genes: nadA (C176_12648, W4EWJ9)
  iminosuccinate + dihydroxyacetone phosphate = quinolinate + phosphate + 2 H2O + H(+) [RHEA:25888]

Sub-pathway: nicotinate D-ribonucleotide from quinolinate
Step 1 of 1: nicotinate-nucleotide diphosphorylase (carboxylating) (EC 2.4.2.19). Genes: C176_12653 (W4EVV9)
  nicotinate beta-D-ribonucleotide + CO2 + diphosphate = quinolinate + 5-phospho-alpha-D-ribose 1-diphosphate + 2 H(+) [RHEA:12733]

Sub-pathway: deamido-NAD(+) from nicotinate D-ribonucleotide
Step 1 of 1: nicotinate-nucleotide adenylyltransferase (EC 2.7.7.18). Genes: nadD (C176_15367, W4EQU9)
  nicotinate beta-D-ribonucleotide + ATP + H(+) = deamido-NAD(+) + diphosphate [RHEA:22860]

Sub-pathway: NAD(+) from deamido-NAD(+) (ammonia route)
Step 1 of 1: NAD(+) synthase (EC 6.3.1.5). Genes: nadE (C176_02014, W4F578)
  deamido-NAD(+) + NH4(+) + ATP = AMP + diphosphate + NAD(+) + H(+) [RHEA:21188]
